UMP biosynthesis via salvage pathway in Sinorhizobium mexicanum

Class: Pyrimidine metabolism. Proteins placed by automatic annotation (unreviewed entries).

Sub-pathway: UMP from uracil
Step 1 of 1: uracil phosphoribosyltransferase (EC 2.4.2.9). Genes: upp (FKV68_00910, A0A859QJQ6)
  UMP + diphosphate = 5-phospho-alpha-D-ribose 1-diphosphate + uracil [RHEA:13017]
